# Fam98a
Organism: Rattus norvegicus (translated from human by orthology)
Identifier: Q5FWT1
Protein name: Protein TSLIG3A

Regulation collected from pathway and interaction resources:
Foxp3 regulates transcription of Fam98a [HTRIdb; PMID 20554955]
Binding partners, no direction known: Ddx1 [HINT, IntAct; PMID 28040436, 29992460, 33961781]; Rtraf [HINT, IntAct; PMID 28040436, 25416956, 31515488]